MapMan bin: Solute transport > carrier-mediated transport > APC superfamily > SulP family > sulfate transporter (SULTR)
Species: Arabidopsis thaliana
Database: MapMan bin assignment (MapMan store resource 532)
Identifier: 24.2.3.1.1
Parent bin: Solute transport > carrier-mediated transport > APC superfamily > SulP family

Genes assigned to this bin (12):
- AST91 (sulfate transporter 91)
- AST56 (STAS domain / Sulfate transporter family)
- SULTR4;1 (sulfate transporter 4.1)
- SULTR3;1 (sulfate transporter 3;1)
- SULTR4;2 (sulfate transporter 4;2)
- SULTR1;2 (sulfate transporter 1;2)
- SULTR3;5 (sulfate transporter 3;5)
- SULTR1;3 (sulfate transporter 1;3)
- SULTR3;4 (sulfate transporter 3;4)
- SULTR2;1 (slufate transporter 2;1)
- SULTR1;1 (sulfate transporter 1;1)
- SULTR3;2 (sulfate transporter 3;2)
